IMP biosynthesis via de novo pathway in Falcunculus frontatus

Class: Purine metabolism. Proteins placed by automatic annotation (unreviewed entries).

Sub-pathway: 5-amino-1-(5-phospho-D-ribosyl)imidazole from N(2)-formyl-N(1)-(5-phospho-D-ribosyl)glycinamide
Step 2 of 2: phosphoribosylformylglycinamidine cyclo-ligase (EC 6.3.3.1); phosphoribosylamine--glycine ligase (EC 6.3.4.13); phosphoribosylglycinamide formyltransferase 1 (EC 2.1.2.2). Genes: Gart_0 (FALFRO_R07343, A0A7K6LVR6), Gart_1 (FALFRO_R10296, A0A7K6LWK3)
  2-formamido-N(1)-(5-O-phospho-beta-D-ribosyl)acetamidine + ATP = 5-amino-1-(5-phospho-beta-D-ribosyl)imidazole + ADP + phosphate + H(+) [RHEA:23032]
  5-phospho-beta-D-ribosylamine + glycine + ATP = N(1)-(5-phospho-beta-D-ribosyl)glycinamide + ADP + phosphate + H(+) [RHEA:17453]
  N(1)-(5-phospho-beta-D-ribosyl)glycinamide + (6R)-10-formyltetrahydrofolate = N(2)-formyl-N(1)-(5-phospho-beta-D-ribosyl)glycinamide + (6S)-5,6,7,8-tetrahydrofolate + H(+) [RHEA:15053]

Sub-pathway: 5-amino-1-(5-phospho-D-ribosyl)imidazole-4-carboxamide from 5-amino-1-(5-phospho-D-ribosyl)imidazole-4-carboxylate
Step 2 of 2: adenylosuccinate lyase (EC 4.3.2.2). Genes: Adsl (FALFRO_R13695, A0A7K6L8I5)
  N(6)-(1,2-dicarboxyethyl)-AMP = fumarate + AMP [RHEA:16853]
  (2S)-2-[5-amino-1-(5-phospho-beta-D-ribosyl)imidazole-4-carboxamido]succinate = 5-amino-1-(5-phospho-beta-D-ribosyl)imidazole-4-carboxamide + fumarate [RHEA:23920]

Sub-pathway: IMP from 5-formamido-1-(5-phospho-D-ribosyl)imidazole-4-carboxamide
Step 1 of 1: IMP cyclohydrolase (EC 3.5.4.10); phosphoribosylaminoimidazolecarboxamide formyltransferase (EC 2.1.2.3). Genes: Atic (FALFRO_R03713, A0A7K6LC10)
  IMP + H2O = 5-formamido-1-(5-phospho-D-ribosyl)imidazole-4-carboxamide [RHEA:18445]
  (6R)-10-formyltetrahydrofolate + 5-amino-1-(5-phospho-beta-D-ribosyl)imidazole-4-carboxamide = 5-formamido-1-(5-phospho-D-ribosyl)imidazole-4-carboxamide + (6S)-5,6,7,8-tetrahydrofolate [RHEA:22192]
  10-formyldihydrofolate + 5-amino-1-(5-phospho-beta-D-ribosyl)imidazole-4-carboxamide = 5-formamido-1-(5-phospho-D-ribosyl)imidazole-4-carboxamide + 7,8-dihydrofolate [RHEA:59144]

Not placed at a step:
Other members. Genes: Airc (FALFRO_R14164, A0A7K6L351)
